A KEGG organism pathway
Organism: Acidianus ambivalens (Prokaryotes > Archaea > Thermoproteota > Acidianus)
Derived from the reference map by orthology, which does not show that the pathway is active here.

[Reaction sequence 1]
1. Propanoyl-CoA => (S)-Methylmalonyl-CoA. ATP + Propanoyl-CoA + HCO3- <=> ADP + Orthophosphate + (S)-Methylmalonyl-CoA (R01859, EC 6.4.1.3). Catalysed by acetyl-CoA/propionyl-CoA carboxylase: D1866_05595; acetyl-CoA/propionyl-CoA carboxylase: D1866_05585; biotin carboxyl carrier protein: D1866_05590.
2. (S)-Methylmalonyl-CoA <=> (R)-Methylmalonyl-CoA. (R)-Methylmalonyl-CoA <=> (S)-Methylmalonyl-CoA (R02765, EC 5.1.99.1). Catalysed by methylmalonyl-CoA/ethylmalonyl-CoA epimerase: mce (D1866_06065).
3. (R)-Methylmalonyl-CoA <=> Succinyl-CoA (R00833, EC 5.4.99.2). Catalysed by methylmalonyl-CoA mutase, N-terminal domain: D1866_06060; methylmalonyl-CoA mutase, C-terminal domain: D1866_10235.

[Further reactions]
- Oxaloacetate + Propanoyl-CoA <=> 2-Methylcitrate. 2-Methylcitrate + CoA <=> Propanoyl-CoA + Oxaloacetate + H2O (R00931, EC 2.3.3.5). Catalysed by 2-methylcitrate synthase: D1866_05560.
- (Z)-But-2-ene-1,2,3-tricarboxylate <=> (2S,3R)-3-Hydroxybutane-1,2,3-tricarboxylate. (2S,3R)-3-Hydroxybutane-1,2,3-tricarboxylate <=> (Z)-But-2-ene-1,2,3-tricarboxylate + H2O (R04425, EC 4.2.1.99). Catalysed by aconitate hydratase A / 2-methylisocitrate dehydratase: acnA (D1866_12560).
- Propanoyl-CoA <=> Propionyladenylate. Propionyladenylate + CoA <=> AMP + Propanoyl-CoA (R00926, EC 6.2.1.1). Catalysed by acetyl-CoA synthetase: acs (D1866_12910).
- Propionyladenylate <=> Propanoate. ATP + Propanoate <=> Diphosphate + Propionyladenylate (R01354, EC 6.2.1.1). Catalysed by acetyl-CoA synthetase: acs.
- Propanoate <=> Propanoyl-CoA. ATP + Propanoate + CoA <=> ADP + Orthophosphate + Propanoyl-CoA (R00920, EC 6.2.1.13). Catalysed by acetate---CoA ligase (ADP-forming): D1866_05330.
- Propanoyl-CoA => 2-Oxobutanoate. 2 Oxidized ferredoxin + 2-Oxobutanoate + CoA <=> 2 Reduced ferredoxin + Propanoyl-CoA + CO2 + 2 H+ (R01199, EC 1.2.7.1). Catalysed by pyruvate ferredoxin oxidoreductase alpha subunit: D1866_04745; pyruvate ferredoxin oxidoreductase beta subunit: D1866_04740; pyruvate ferredoxin oxidoreductase delta subunit: D1866_04750; pyruvate ferredoxin oxidoreductase gamma subunit: D1866_04755.
- Enzyme N6-(dihydrolipoyl)lysine => Enzyme N6-(lipoyl)lysine. Enzyme N6-(dihydrolipoyl)lysine + NAD+ <=> Enzyme N6-(lipoyl)lysine + NADH + H+ (R07618, EC 1.8.1.4). Catalysed by dihydrolipoyl dehydrogenase: D1866_00490, D1866_03580, D1866_07330, D1866_10405.
- Acetyl-CoA => Malonyl-CoA. ATP + Acetyl-CoA + HCO3- <=> ADP + Orthophosphate + Malonyl-CoA (R00742, EC 6.4.1.2). Catalysed by acetyl-CoA/propionyl-CoA carboxylase: D1866_05595; acetyl-CoA/propionyl-CoA carboxylase: D1866_05585; biotin carboxyl carrier protein: D1866_05590.
- Succinate <=> Succinyl-CoA. ATP + Succinate + CoA <=> ADP + Orthophosphate + Succinyl-CoA (R00405, EC 6.2.1.5). Catalysed by succinyl-CoA synthetase alpha subunit: sucD (D1866_02405); succinyl-CoA synthetase beta subunit: D1866_02400.

[Compounds on the reference map, across all species]
Acetyl-CoA; Succinate; Thiamin diphosphate; Malonyl-CoA; Succinyl-CoA; beta-Alanine; Propanoyl-CoA; 2-Oxobutanoate; Glycerone phosphate; Propanoate; (S)-Lactate; 3-Oxopropanoate; (S)-Lactaldehyde; Propanal; Acrylic acid; Methylglyoxal; Propane-1,2-diol; (S)-Methylmalonyl-CoA; Propynoate; Lactoyl-CoA; Propenoyl-CoA; 3-Hydroxypropanoate; (R)-Methylmalonyl-CoA; Methylmalonate; 2-Methylcitrate; beta-Alanyl-CoA; Propanoyl phosphate; (Z)-But-2-ene-1,2,3-tricarboxylate; (2S,3R)-3-Hydroxybutane-1,2,3-tricarboxylate; Hydroxyacetone; 3-Hydroxypropionyl-CoA; Propane-1-ol; Propionyladenylate; 2-Hydroxybutanoic acid; 3-Oxopropionyl-CoA; (S)-Methylmalonate semialdehyde; Enzyme N6-(lipoyl)lysine; Enzyme N6-(dihydrolipoyl)lysine; 2-(alpha-Hydroxypropyl)thiamine diphosphate; Enzyme N6-(S-propyldihydrolipoyl)lysine; 2-Methyl-trans-aconitate

This pathway is Propanoate metabolism - Acidianus ambivalens.
KEGG pathway aamb00640
Class: Metabolism > Carbohydrate metabolism

[Modules complete in this genome]
- Propanoyl-CoA metabolism, propanoyl-CoA => succinyl-CoA (M00741)

[Related pathways]
- Glycolysis / Gluconeogenesis; Citrate cycle (TCA cycle); Glycine, serine and threonine metabolism; Cysteine and methionine metabolism; Valine, leucine and isoleucine degradation; beta-Alanine metabolism; Pyruvate metabolism; C5-Branched dibasic acid metabolism; Pantothenate and CoA biosynthesis
